A KEGG organism pathway
Organism: Cronobacter universalis (Prokaryotes > Bacteria > Enterobacteria > Cronobacter)
Genes are placed on KEGG's reference pathway by orthology. The organism may not use every step.

[Reaction sequence 1 (genes listed for only part of it)]
1) L-Methionine => S-Adenosyl-L-methionine. Orthophosphate + Diphosphate + S-Adenosyl-L-methionine <=> ATP + L-Methionine + H2O (R00177, EC 2.5.1.6). Catalysed by S-adenosylmethionine synthetase: AFK65_16085.
2) S-Adenosyl-L-methionine => S-Adenosylmethioninamine. S-Adenosyl-L-methionine + H+ <=> S-Adenosylmethioninamine + CO2 (R00178, EC 4.1.1.50). Catalysed by S-adenosylmethionine decarboxylase: AFK65_03750.
3) S-Adenosylmethioninamine => 5'-Methylthioadenosine. S-Adenosylmethioninamine + Putrescine <=> 5'-Methylthioadenosine + Spermidine (R01920, EC 2.5.1.16). Catalysed by spermidine synthase: AFK65_03755.
4) 5'-Methylthioadenosine => 5-Methylthio-D-ribose. 5'-Methylthioadenosine + H2O <=> Adenine + 5-Methylthio-D-ribose (R01401, EC 3.2.2.9). Catalysed by adenosylhomocysteine nucleosidase: AFK65_03900.
5) 5-Methylthio-D-ribose => S-Methyl-5-thio-D-ribose 1-phosphate. ATP + 5-Methylthio-D-ribose <=> ADP + S-Methyl-5-thio-D-ribose 1-phosphate (R04143, EC 2.7.1.100). Catalysed by 5-methylthioribose kinase: AFK65_14285.
Alternative to steps 4-5: 5'-Methylthioadenosine => S-Methyl-5-thio-D-ribose 1-phosphate. 5'-Methylthioadenosine + Orthophosphate <=> Adenine + S-Methyl-5-thio-D-ribose 1-phosphate (R01402, EC 2.4.2.28). Catalysed by purine-nucleoside/S-methyl-5'-thioadenosine phosphorylase / adenosine deaminase: AFK65_14990.
6) S-Methyl-5-thio-D-ribose 1-phosphate <=> S-Methyl-5-thio-D-ribulose 1-phosphate (R04420, EC 5.3.1.23). Catalysed by methylthioribose-1-phosphate isomerase: AFK65_14280.
7) S-Methyl-5-thio-D-ribulose 1-phosphate => 2,3-Diketo-5-methylthiopentyl-1-phosphate. S-Methyl-5-thio-D-ribulose 1-phosphate <=> 2,3-Diketo-5-methylthiopentyl-1-phosphate + H2O (R07392, EC 4.2.1.109). Catalysed by methylthioribulose-1-phosphate dehydratase: AFK65_05630.
8) 2,3-Diketo-5-methylthiopentyl-1-phosphate => 2-Hydroxy-3-keto-5-methylthiopentenyl-1-phosphate. Reaction R07393. No gene is listed for this step.
9) 2-Hydroxy-3-keto-5-methylthiopentenyl-1-phosphate => 1,2-Dihydroxy-5-(methylthio)pent-1-en-3-one. Reaction R07394. No gene is listed for this step.
Alternative to steps 8-9: 2,3-Diketo-5-methylthiopentyl-1-phosphate => 1,2-Dihydroxy-5-(methylthio)pent-1-en-3-one. 2,3-Diketo-5-methylthiopentyl-1-phosphate + H2O <=> 1,2-Dihydroxy-5-(methylthio)pent-1-en-3-one + Orthophosphate (R07395, EC 3.1.3.77). Catalysed by enolase-phosphatase E1: AFK65_05625.
10) 1,2-Dihydroxy-5-(methylthio)pent-1-en-3-one => 4-Methylthio-2-oxobutanoic acid. 1,2-Dihydroxy-5-(methylthio)pent-1-en-3-one + Oxygen <=> 4-Methylthio-2-oxobutanoic acid + Formate (R07364, EC 1.13.11.54). Catalysed by 1,2-dihydroxy-3-keto-5-methylthiopentene dioxygenase: AFK65_05620.
11) 4-Methylthio-2-oxobutanoic acid => L-Methionine. 4-Methylthio-2-oxobutanoic acid + L-Glutamate <=> L-Methionine + 2-Oxoglutarate (R07396, EC 2.6.1.57). Catalysed by aromatic-amino-acid transaminase: AFK65_17565.

[Reaction sequence 2 (genes listed for only part of it)]
1) L-Aspartate => 4-Phospho-L-aspartate. ATP + L-Aspartate <=> ADP + 4-Phospho-L-aspartate (R00480, EC 2.7.2.4). Catalysed by aspartate kinase: AFK65_17710; bifunctional aspartokinase / homoserine dehydrogenase 1: thrA (AFK65_03225); bifunctional aspartokinase / homoserine dehydrogenase 2: metL (AFK65_00690).
2) 4-Phospho-L-aspartate => L-Aspartate 4-semialdehyde. L-Aspartate 4-semialdehyde + Orthophosphate + NADP+ <=> 4-Phospho-L-aspartate + NADPH + H+ (R02291, EC 1.2.1.11). Catalysed by aspartate-semialdehyde dehydrogenase: AFK65_18460.
3) L-Aspartate 4-semialdehyde <=> L-Homoserine. L-Homoserine + NAD+ <=> L-Aspartate 4-semialdehyde + NADH + H+ (R01773, EC 1.1.1.3). Catalysed by bifunctional aspartokinase / homoserine dehydrogenase 1: thrA; bifunctional aspartokinase / homoserine dehydrogenase 2: metL. Alternatively: L-Homoserine + NADP+ <=> L-Aspartate 4-semialdehyde + NADPH + H+ (R01775, EC 1.1.1.3). Catalysed by bifunctional aspartokinase / homoserine dehydrogenase 1: thrA; bifunctional aspartokinase / homoserine dehydrogenase 2: metL.
4) L-Homoserine <=> O-Succinyl-L-homoserine. Succinyl-CoA + L-Homoserine <=> CoA + O-Succinyl-L-homoserine (R01777, EC 2.3.1.46). Catalysed by homoserine O-succinyltransferase/O-acetyltransferase: AFK65_17795.
5) O-Succinyl-L-homoserine => L-Cystathionine. O-Succinyl-L-homoserine + L-Cysteine <=> L-Cystathionine + Succinate (R03260, EC 2.5.1.48). Catalysed by cystathionine gamma-synthase: AFK65_00685.
6) From the product of step 3: L-Homoserine => O-Phospho-L-homoserine. ATP + L-Homoserine <=> ADP + O-Phospho-L-homoserine (R01771, EC 2.7.1.39). Catalysed by homoserine kinase: AFK65_03230.
7) O-Phospho-L-homoserine => L-Cystathionine. Reaction R13363. No gene is listed for this step.
8) L-Cystathionine => L-Homocysteine. L-Cystathionine + H2O <=> L-Homocysteine + Ammonia + Pyruvate (R01286, EC 4.4.1.13). Catalysed by cysteine-S-conjugate beta-lyase: AFK65_16780; cysteine-S-conjugate beta-lyase: AFK65_09095, AFK65_12055.
9) L-Homocysteine => L-Methionine. 5-Methyltetrahydrofolate + L-Homocysteine <=> Tetrahydrofolate + L-Methionine (R00946, EC 2.1.1.13). Catalysed by 5-methyltetrahydrofolate--homocysteine methyltransferase: metH (AFK65_17770). Alternatively: 5-Methyltetrahydropteroyltri-L-glutamate + L-Homocysteine <=> Tetrahydropteroyltri-L-glutamate + L-Methionine (R04405, EC 2.1.1.14). Catalysed by 5-methyltetrahydropteroyltriglutamate--homocysteine methyltransferase: AFK65_01390.

[Reaction sequence 3]
1) L-Serine <=> O-Acetyl-L-serine. L-Serine + Acetyl-CoA <=> O-Acetyl-L-serine + CoA (R00586, EC 2.3.1.30). Catalysed by serine O-acetyltransferase: cysE (AFK65_19265).
2) O-Acetyl-L-serine + Hydrogen sulfide => L-Cysteine. O-Acetyl-L-serine + Hydrogen sulfide <=> L-Cysteine + Acetate (R00897, EC 2.5.1.47). Catalysed by cysteine synthase: AFK65_05100, AFK65_14200.

[Reaction sequence 4]
1) L-Serine + L-Homocysteine => L-Cystathionine. L-Serine + L-Homocysteine <=> L-Cystathionine + H2O (R01290, EC 4.2.1.22). Catalysed by cystathionine beta-synthase: AFK65_05405.
2) L-Cystathionine <=> L-Cysteine. L-Cystathionine + H2O <=> L-Cysteine + Ammonia + 2-Oxobutanoate (R01001, EC 4.4.1.1). Catalysed by cystathionine gamma-lyase: AFK65_05410.

[Reaction sequence 5 (genes listed for only part of it)]
1) L-Methionine => S-Adenosyl-L-methionine. Reaction R00177 (AFK65_16085), as in step 1 of reaction sequence 1.
2) S-Adenosyl-L-methionine => S-Adenosyl-L-homocysteine. Reaction R10404. No gene is listed for this step.
3) S-Adenosyl-L-homocysteine => S-Ribosyl-L-homocysteine. S-Adenosyl-L-homocysteine + H2O <=> S-Ribosyl-L-homocysteine + Adenine (R00194, EC 3.2.2.9). Catalysed by adenosylhomocysteine nucleosidase: AFK65_03900.
4) S-Ribosyl-L-homocysteine => L-Homocysteine. S-Ribosyl-L-homocysteine <=> (S)-4,5-Dihydroxypentane-2,3-dione + L-Homocysteine (R01291, EC 4.4.1.21). Catalysed by S-ribosylhomocysteine lyase: AFK65_15245.
5) L-Homocysteine => L-Cystathionine. Reaction R10305. No gene is listed for this step.
6) L-Cystathionine <=> L-Cysteine. Reaction R01001 (AFK65_05410), as in step 2 of reaction sequence 4.

[Further reactions]
S-Adenosyl-L-methionine => S-Adenosyl-L-homocysteine. S-Adenosyl-L-methionine + DNA cytosine <=> S-Adenosyl-L-homocysteine + 5-Methylcytosine in DNA (R04858, EC 2.1.1.37). Catalysed by DNA (cytosine-5)-methyltransferase 1: AFK65_12585.
1,2-Dihydroxy-5-(methylthio)pent-1-en-3-one => 3-(Methylthio)propanoate. 1,2-Dihydroxy-5-(methylthio)pent-1-en-3-one + Oxygen <=> 3-(Methylthio)propanoate + Formate + CO (R07363, EC 1.13.11.53). Catalysed by 1,2-dihydroxy-3-keto-5-methylthiopentene dioxygenase: AFK65_05620.
L-Homocysteine => L-Methionine. S-Methyl-L-methionine + L-Homocysteine <=> 2 L-Methionine (R11063, EC 2.1.1.10). Catalysed by homocysteine S-methyltransferase: AFK65_04655.
L-Homoserine => O-Acetyl-L-homoserine. Acetyl-CoA + L-Homoserine <=> CoA + O-Acetyl-L-homoserine (R01776, EC 2.3.1.31). Catalysed by homoserine O-succinyltransferase/O-acetyltransferase: AFK65_17795.
O-Acetyl-L-homoserine => L-Homocysteine. O-Acetyl-L-homoserine + Thiosulfate + Thioredoxin + H+ <=> L-Homocysteine + Sulfite + Thioredoxin disulfide + Acetate (R02026). Catalysed by cystathionine gamma-synthase: AFK65_00685.
O-Acetyl-L-homoserine => L-Cystathionine. O-Acetyl-L-homoserine + L-Cysteine <=> L-Cystathionine + Acetate (R03217, EC 2.5.1.48). Catalysed by cystathionine gamma-synthase: AFK65_00685.
O-Succinyl-L-homoserine => 2-Oxobutanoate. O-Succinyl-L-homoserine + H2O <=> 2-Oxobutanoate + Succinate + Ammonia (R00999, EC 2.5.1.48). Catalysed by cystathionine gamma-synthase: AFK65_00685.
2-Oxobutanoate <=> (S)-2-Aminobutanoate. (S)-2-Aminobutanoate + 2-Oxoglutarate <=> 2-Oxobutanoate + L-Glutamate (R10991, EC 2.6.1.42). Catalysed by branched-chain amino acid aminotransferase: AFK65_00855.
(S)-2-Aminobutanoate => gamma-L-Glutamyl-L-2-aminobutyrate. ATP + L-Glutamate + (S)-2-Aminobutanoate <=> ADP + Orthophosphate + gamma-L-Glutamyl-L-2-aminobutyrate (R10993, EC 6.3.2.2). Catalysed by glutamate---cysteine ligase: AFK65_15250.
gamma-L-Glutamyl-L-2-aminobutyrate => Ophthalmate. ATP + gamma-L-Glutamyl-L-2-aminobutyrate + Glycine <=> ADP + Orthophosphate + Ophthalmate (R10994, EC 6.3.2.3). Catalysed by glutathione synthase: AFK65_16110.
O-Succinyl-L-homoserine => L-Homocysteine. O-Succinyl-L-homoserine + Hydrogen sulfide <=> L-Homocysteine + Succinate (R01288, EC 2.5.1.48). Catalysed by cystathionine gamma-synthase: AFK65_00685.
L-Cysteine <=> Pyruvate. L-Cysteine + H2O <=> Hydrogen sulfide + Pyruvate + Ammonia (R00782, EC 4.4.1.1, 4.4.1.13). Catalysed by cystathionine gamma-lyase: AFK65_05410; cysteine-S-conjugate beta-lyase: AFK65_16780; cysteine-S-conjugate beta-lyase: AFK65_09095, AFK65_12055.
3-Sulfino-L-alanine => 3-Sulfinylpyruvate. 3-Sulfino-L-alanine + 2-Oxoglutarate <=> 3-Sulfinylpyruvate + L-Glutamate (R02619, EC 2.6.1.1). Catalysed by aspartate aminotransferase: AFK65_07095.
Mercaptopyruvate => 3-Mercaptolactate. 3-Mercaptolactate + NAD+ <=> Mercaptopyruvate + NADH + H+ (R03104, EC 1.1.1.27). Catalysed by L-lactate dehydrogenase: ldh (AFK65_10245).
Mercaptopyruvate => Pyruvate. Mercaptopyruvate + Thioredoxin <=> Hydrogen sulfide + Pyruvate + Thioredoxin disulfide (R03105, EC 2.8.1.2). Catalysed by thiosulfate/3-mercaptopyruvate sulfurtransferase: sseA (AFK65_14650).
L-Cysteine <=> Mercaptopyruvate. L-Cysteine + 2-Oxoglutarate <=> Mercaptopyruvate + Glutamate (R00896, EC 2.6.1.1). Catalysed by aspartate aminotransferase: AFK65_07095.
L-Cysteate <=> 3-Sulfopyruvate. L-Cysteate + 2-Oxoglutarate <=> 3-Sulfopyruvate + L-Glutamate (R02433, EC 2.6.1.1). Catalysed by aspartate aminotransferase: AFK65_07095.
L-Cysteine <=> D-Cysteine (R00903, EC 5.1.1.10). Catalysed by amino-acid racemase: AFK65_15790.
D-Cysteine => Pyruvate. D-Cysteine + H2O <=> Hydrogen sulfide + Ammonia + Pyruvate (R01874, EC 4.4.1.15). Catalysed by D-cysteine desulfhydrase: AFK65_12340.
L-Cystine => Thiocysteine. L-Cystine + H2O <=> Pyruvate + Ammonia + Thiocysteine (R02408, EC 4.4.1.1, 4.4.1.13). Catalysed by cystathionine gamma-lyase: AFK65_05410; cysteine-S-conjugate beta-lyase: AFK65_16780; cysteine-S-conjugate beta-lyase: AFK65_09095, AFK65_12055.
L-Serine => Dehydroalanine. L-Serine <=> Dehydroalanine + H2O (R00590, EC 4.3.1.17). Catalysed by L-serine dehydratase: AFK65_15590, AFK65_11755.
O-Phospho-L-serine <=> 3-Phosphonooxypyruvate. O-Phospho-L-serine + 2-Oxoglutarate <=> 3-Phosphonooxypyruvate + L-Glutamate (R04173, EC 2.6.1.52). Catalysed by phosphoserine aminotransferase: AFK65_06980.
3-Phosphonooxypyruvate <=> 3-Phospho-D-glycerate. 3-Phospho-D-glycerate + NAD+ <=> 3-Phosphonooxypyruvate + NADH + H+ (R01513, EC 1.1.1.95). Catalysed by D-3-phosphoglycerate dehydrogenase / 2-oxoglutarate reductase: AFK65_16015.
O-Phospho-L-serine => L-Cysteine. O-Phospho-L-serine + Hydrogen sulfide <=> L-Cysteine + Orthophosphate (R07274, EC 2.5.1.47). Catalysed by cysteine synthase: AFK65_05100, AFK65_14200.
O-Acetyl-L-serine => S-Sulfo-L-cysteine. O-Acetyl-L-serine + Thiosulfate <=> S-Sulfo-L-cysteine + Acetate (R03132, EC 2.5.1.144). Catalysed by S-sulfo-L-cysteine synthase (O-acetyl-L-serine-dependent): cysM (AFK65_14220).
L-Methionine S-oxide => L-Methionine. L-Methionine + Thioredoxin disulfide + H2O <=> L-Methionine S-oxide + Thioredoxin (R02025, EC 1.8.4.14). Catalysed by L-methionine (R)-S-oxide reductase: AFK65_11845.
(2R)-3-Sulfolactate <=> 3-Sulfopyruvate. (2R)-3-Sulfolactate + NAD+ <=> 3-Sulfopyruvate + NADH + H+ (R07136, EC 1.1.1.37). Catalysed by malate dehydrogenase: AFK65_01920.

[Compounds on the reference map, across all species]
S-Adenosyl-L-methionine; S-Adenosyl-L-homocysteine; Pyruvate; L-Alanine; L-Aspartate; Glutathione; Sulfate; L-Serine; L-Methionine; Sulfite; L-Cysteine; 2-Oxobutanoate; L-Homocysteine; 5'-Methylthioadenosine; 3-Phospho-D-glycerate; L-Homoserine; Hydrogen sulfide; Methanethiol; L-Aspartate 4-semialdehyde; L-Cystine; L-Cysteate; 3-Sulfino-L-alanine; D-Cysteine; Mercaptopyruvate; O-Acetyl-L-serine; O-Phospho-L-serine; O-Acetyl-L-homoserine; O-Succinyl-L-homoserine; S-Adenosylmethioninamine; 4-Methylthio-2-oxobutanoic acid; 1-Aminocyclopropane-1-carboxylate; L-Homocystine; Thiocysteine; Dehydroalanine; L-Cystathionine; (S)-2-Aminobutanoate; L-Methionine S-oxide; 4-Phospho-L-aspartate; 5-Methylthio-D-ribose; N-Formylmethionine; 3-Phosphonooxypyruvate; S-Inosyl-L-homocysteine; S-Ribosyl-L-homocysteine; S-Methyl-5-thio-D-ribose 1-phosphate; S-Methyl-5-thio-D-ribulose 1-phosphate; Nicotianamine; Aminoacyl-L-methionine; S-Glutathionyl-L-cysteine; 3-Sulfinylpyruvate; 3-Sulfopyruvate; 3-Mercaptolactate; S-Sulfo-L-cysteine; Ethylene; 3-(Methylthio)propanoate; Sulfur dioxide; 1-Deoxy-D-xylulose 5-phosphate; HSO3-; (S)-3-Sulfolactate; (2R)-3-Sulfolactate; 1,2-Dihydroxy-5-(methylthio)pent-1-en-3-one; 2,3-Diketo-5-methylthiopentyl-1-phosphate; 2-Hydroxy-3-keto-5-methylthiopentenyl-1-phosphate; N-Acyl-L-homoserine lactone; 5'-S-Methyl-5'-thioinosine; gamma-L-Glutamyl-L-2-aminobutyrate; Ophthalmate; S-Methyl-1-thio-D-xylulose 5-phosphate

The pathway described above: Cysteine and methionine metabolism - Cronobacter universalis
KEGG pathway cui00270
Class: Metabolism > Amino acid metabolism

Cysteine and methionine are sulfur-containing amino acids. Cysteine is synthesized from serine through different pathways in different organism groups. In bacteria and plants, cysteine is converted from serine (via acetylserine) by transfer of hydrogen sulfide. In animals, methionine-derived homocysteine is used as sulfur source and its condensation product with serine (cystathionine) is converted to cysteine. Cysteine is metabolized to pyruvate in multiple routes. Methionine is an essential amino acid, which animals cannot synthesize. In bacteria and plants, methionine is synthesized from aspartate. S-Adenosylmethionine (SAM), synthesized from methionine and ATP, is a methyl group donor in many important transfer reactions including DNA methylation for regulation of gene expression. SAM may also be used to regenerate methionine in the methionine salvage pathway.

[Modules complete in this genome]
Cysteine biosynthesis, serine => cysteine (M00021)
Methionine salvage pathway (M00034)
Cysteine biosynthesis, homocysteine + serine => cysteine (M00338)
Methionine biosynthesis, aspartate => homoserine => methionine (M00017)

[Related pathways]
Glycolysis / Gluconeogenesis; Alanine, aspartate and glutamate metabolism; Glycine, serine and threonine metabolism; Valine, leucine and isoleucine biosynthesis; Taurine and hypotaurine metabolism; Glutathione metabolism; Pyruvate metabolism; Propanoate metabolism; Pantothenate and CoA biosynthesis; Terpenoid backbone biosynthesis; Sulfur metabolism
